Streptomycin biosynthesis in Candidatus Blochmanniella vafra str. BVAF
Subsystem of KBase model GCF_000185985.2, a genome-scale metabolic model of Candidatus Blochmanniella vafra str. BVAF. It holds 5 reactions and 1 gene.
The model file names no subsystems; reactions are grouped by the subsystem or pathway that their identifiers have in BiGG, VMH, KEGG or MetaCyc, so a group may be only a fragment of its pathway.

reaction | equation | compartment | EC | gene rule | PMID
rxn00883_c0: 1D-myo-Inositol 3-phosphate phosphohydrolase | H2O + Inositol 3-phosphate → Phosphate + L-Inositol | cytosol | 3.1.3.25 | BVAF_RS02665 | -
rxn01675_c0: dTTP:alpha-D-glucose-1-phosphate thymidylyltransferase | Glucose-1-phosphate + TTP → PPi + dTDPglucose | cytosol | 2.7.7.24 | - | -
rxn01997_c0: dTDPglucose 4,6-hydro-lyase | dTDPglucose → H2O + dTDP-4-oxo-6-deoxy-D-glucose | cytosol | 4.2.1.46 | - | -
rxn02000_c0: dTDP-4-dehydro-6-deoxy-D-glucose 3,5-epimerase | dTDP-4-oxo-6-deoxy-D-glucose → dTDP-4-oxo-L-rhamnose | cytosol | 5.1.3.13 | - | -
rxn02003_c0: dTDP-6-deoxy-L-mannose:NADP+ 4-oxidoreductase | NADPH + H+ + dTDP-4-oxo-L-rhamnose → NADP + dTDP-rhamnose | cytosol | 1.1.1.133 | - | -